# Polyketide sugar unit biosynthesis - Microcystis protocystis
KEGG pathway mprc00523
Organism: Microcystis protocystis (Prokaryotes > Bacteria > Cyanobacteriota > Microcystis)
Projected from a reference pathway through KEGG orthologs, so not all of it need apply to this organism.
Only part of this genome's gene assignments is listed here.
Class: Metabolism > Metabolism of terpenoids and polyketides

## Reactions
- dTDP-glucose => dTDP-4-oxo-6-deoxy-D-glucose. dTDP-glucose <=> dTDP-4-oxo-6-deoxy-D-glucose + H2O (R06513, EC 4.2.1.46). Catalysed by dTDP-glucose 4,6-dehydratase: rfbB (ACQY1X_02090).

## Modules complete in this genome
- dTDP-L-Rha biosynthesis, Glc-1P => dTDP-L-Rha (M00793)
